Organism: Nocardia veterana. Proteins placed by automatic annotation (unreviewed entries).

Sub-pathway: 5-phospho-alpha-D-ribose 1-diphosphate from D-ribose 5-phosphate (route I)
Step 1 of 1: ribose-phosphate diphosphokinase (EC 2.7.6.1). Genes: prs (HGA07_23840, A0A7X6RJW6)
  D-ribose 5-phosphate + ATP = 5-phospho-alpha-D-ribose 1-diphosphate + AMP + H(+) [RHEA:15609]

Pathway: 5-phospho-alpha-D-ribose 1-diphosphate biosynthesis (metabolic intermediate biosynthesis) in Nocardia veterana.
